Organism: Staphylococcus massiliensis S46. Proteins placed by automatic annotation (unreviewed entries).

Sub-pathway: heme A from heme O
Step 1 of 1: heme a synthase (EC 1.17.99.9). Genes: ctaA (C273_09714, K9AXC5)
  Fe(II)-heme o + 2 A + H2O = Fe(II)-heme a + 2 AH2 [RHEA:63388]

Pathway: heme A biosynthesis (porphyrin-containing compound metabolism) in Staphylococcus massiliensis S46.
